NAD biosynthesis in Isoalcanivorax pacificus W11-5

Genome GCF_000299335.2 (Gammaproteobacteria); 6 of 9 orthologous groups present.

- NadB, Aspartate oxidase (COG0029; EC 1.4.3.16): S7S_RS12525 (WP_008738766.1, 525 aa)
- NadA, Quinolinate synthase (COG0379; EC 2.5.1.72): S7S_RS06395 (WP_035205883.1, 349 aa)
- NadC, Nicotinate-nucleotide pyrophosphorylase (COG0157; EC 2.4.2.19): S7S_RS04960 (WP_008739588.1, 288 aa)
- NadD, Nicotinate mononucleotide adenylyltransferase (COG1057; EC 2.7.7.18): S7S_RS13725 (WP_008734151.1, 215 aa)
- NadE, NAD+ synthase (COG0171; EC 6.3.1.5): S7S_RS03295 (WP_008739906.1, 541 aa)
- PncC, Nicotinamide mononucleotide deamidase (COG1546; EC 3.5.1.42): S7S_RS11275 (WP_008737123.1, 159 aa)
Not found in this genome: PncB (COG1488), NadR (COG1056), NadR3 (COG3172)
